# Sphingobacteriaceae bacterium GW460-11-11-14-LB5

Carbohydrate-active enzymes of this genome, by CAZy family (locus or protein name [GenBank protein]).
Taxonomy ID: 1986952
Lineage: cellular organisms; Bacteria; Pseudomonadati; FCB group; Bacteroidota/Chlorobiota group; Bacteroidota; Sphingobacteriia; Sphingobacteriales; Sphingobacteriaceae; unclassified Sphingobacteriaceae
Glycoside Hydrolases (GH) in 197 proteins; GlycosylTransferases (GT) in 65 proteins; Polysaccharide Lyases (PL) in 22 proteins; Carbohydrate Esterases (CE) in 19 proteins; Carbohydrate-Binding Modules (CBM) in 34 proteins

GH1
  CA265_16425 [ARS41154.1]
GH2
  CA265_23340 [ARS42432.1]
  CA265_12065 [ARS40350.1]
  CA265_10430 [ARS40041.1]
  CA265_07195 [ARS39448.1]
  CA265_23335 [ARS42431.1]
  CA265_04025 [ARS38890.1]
  CA265_13670 [ARS42988.1]
  CA265_21990 [ARS42183.1]
  CA265_13770 [ARS40667.1]
  CA265_01910 [ARS38504.1]
  CA265_01520 [ARS42852.1]
  CA265_13810 [ARS40674.1]
  CA265_07170 [ARS39443.1]
  CA265_13675 [ARS40649.1]
  CA265_08540 [ARS42935.1]
  CA265_08475 [ARS39683.1]
GH2+CBM57+CBM97
  CA265_08380 [ARS39665.1]
GH2+CBMnc
  CA265_07185 [ARS39446.1]
GH3
  CA265_15320 [ARS40946.1]
  CA265_15620 [ARS41005.1]
  CA265_07180 [ARS39445.1]
  CA265_18800 [ARS43055.1]
GH5
  CA265_01515 [ARS42851.1]
  CA265_20575 [ARS43076.1]
GH5+CBM6
  CA265_17250 [ARS41306.1]
GH9
  CA265_21325 [ARS42059.1]
GH10
  CA265_07175 [ARS39444.1]
GH13
  CA265_24645 [ARS42678.1]
  CA265_14050 [ARS40716.1]
  CA265_24660 [ARS42681.1]
GH15
  CA265_04150 [ARS38913.1]
GH16
  CA265_06105 [ARS39268.1]
  CA265_02930 [ARS38686.1]
  CA265_21270 [ARS42049.1]
  CA265_14195 [ARS40744.1]
  CA265_17920 [ARS41429.1]
GH18
  CA265_07210 [ARS42913.1]
  CA265_21535 [ARS42097.1]
  CA265_17910 [ARS41427.1]
  CA265_14730 [ARS40845.1]
GH18+CBM13
  CA265_12185 [ARS40373.1]
  CA265_12180 [ARS40372.1]
  CA265_12175 [ARS40371.1]
GH18+CE4+GT2
  CA265_23655 [ARS42489.1]
GH20
  CA265_13075 [ARS40542.1]
  CA265_18720 [ARS41579.1]
  CA265_24830 [ARS42710.1]
  CA265_02935 [ARS38687.1]
  CA265_14610 [ARS40822.1]
  CA265_10220 [ARS40003.1]
  CA265_10630 [ARS40080.1]
  CA265_24695 [ARS43118.1]
GH23
  CA265_25070 [ARS42756.1]
GH23+CBM50+CBM50
  CA265_19005 [ARS41632.1]
GH25
  CA265_12930 [ARS40515.1]
GH27
  CA265_04030 [ARS38891.1]
GH28
  CA265_19895 [ARS41792.1]
  CA265_06760 [ARS39367.1]
  CA265_05770 [ARS39206.1]
  CA265_08370 [ARS39663.1]
  CA265_13780 [ARS40669.1]
GH29
  CA265_04215 [ARS38925.1]
  CA265_12125 [ARS40362.1]
  CA265_11445 [ARS40232.1]
  CA265_21980 [ARS42181.1]
  CA265_10225 [ARS40004.1]
  CA265_11280 [ARS40202.1]
  CA265_23810 [ARS42519.1]
  CA265_14430 [ARS40787.1]
  CA265_10215 [ARS40002.1]
  CA265_15625 [ARS43016.1]
  CA265_11270 [ARS40200.1]
  CA265_05315 [ARS39122.1]
  CA265_01440 [ARS42848.1]
  CA265_15605 [ARS41002.1]
  CA265_14245 [ARS40754.1]
  CA265_06700 [ARS39355.1]
  CA265_02940 [ARS38688.1]
  CA265_09990 [ARS39960.1]
GH30
  CA265_17255 [ARS41307.1]
  CA265_05800 [ARS39212.1]
  CA265_07215 [ARS39451.1]
GH31
  CA265_05300 [ARS39120.1]
  CA265_02140 [ARS38543.1]
  CA265_13795 [ARS40672.1]
GH31+CBM32
  CA265_05780 [ARS39208.1]
GH32
  CA265_18440 [ARS41524.1]
GH33
  CA265_10530 [ARS40061.1]
  CA265_08490 [ARS39685.1]
  CA265_04850 [ARS39041.1]
GH35
  CA265_06080 [ARS42902.1]
  CA265_12500 [ARS40431.1]
  CA265_05805 [ARS42900.1]
  CA265_02545 [ARS38620.1]
  CA265_02480 [ARS38608.1]
GH35+CBM32
  CA265_05925 [ARS39234.1]
GH36
  CA265_10280 [ARS42953.1]
  CA265_11135 [ARS40176.1]
  CA265_24330 [ARS42619.1]
  CA265_10275 [ARS40014.1]
  CA265_05975 [ARS39243.1]
GH39
  CA265_13775 [ARS40668.1]
GH43
  CA265_13860 [ARS40684.1]
  CA265_13855 [ARS40683.1]
  CA265_01510 [ARS42850.1]
  CA265_08460 [ARS39681.1]
  CA265_15315 [ARS40945.1]
  CA265_01505 [ARS38431.1]
  CA265_02465 [ARS38605.1]
  CA265_12940 [ARS40517.1]
  CA265_06075 [ARS39263.1]
GH43+CBM91
  CA265_13355 [ARS40591.1]
  CA265_19905 [ARS41794.1]
GH43+GH43
  CA265_06060 [ARS39260.1]
GH51
  CA265_13840 [ARS40680.1]
  CA265_20595 [ARS41922.1]
  CA265_13845 [ARS40681.1]
GH65
  CA265_24655 [ARS42680.1]
GH73+CBM50
  CA265_20380 [ARS41881.1]
  CA265_20385 [ARS41882.1]
GH78
  CA265_20590 [ARS41921.1]
  CA265_08520 [ARS42934.1]
  CA265_08530 [ARS39690.1]
  CA265_08480 [ARS42931.1]
  CA265_12775 [ARS40484.1]
  CA265_02225 [ARS42863.1]
GH79
  CA265_11230 [ARS40193.1]
GH88
  CA265_00745 [ARS42840.1]
  CA265_05305 [ARS42894.1]
  CA265_11310 [ARS40207.1]
  CA265_11260 [ARS40198.1]
  CA265_06810 [ARS39377.1]
  CA265_07205 [ARS39450.1]
  CA265_13425 [ARS40605.1]
GH89
  CA265_18700 [ARS41576.1]
  CA265_12505 (fragment) [ARS40432.1]
  CA265_12510 (fragment) [ARS40433.1]
  CA265_12515 (fragment) [ARS40434.1]
  CA265_05335 [ARS39126.1]
GH92
  CA265_09945 [ARS39951.1]
  CA265_06725 [ARS39360.1]
  CA265_08270 [ARS39644.1]
  CA265_01060 [ARS38352.1]
  CA265_16275 [ARS41126.1]
  CA265_21985 [ARS42182.1]
  CA265_16240 [ARS41120.1]
GH95
  CA265_08265 [ARS39643.1]
  CA265_05280 [ARS39116.1]
  CA265_00735 [ARS38290.1]
  CA265_08375 [ARS39664.1]
  CA265_14250 [ARS40755.1]
  CA265_01905 [ARS38503.1]
  CA265_12490 [ARS42973.1]
  CA265_04205 [ARS38923.1]
  CA265_10285 [ARS40015.1]
GH97
  CA265_15710 [ARS41021.1]
  CA265_01580 [ARS38442.1]
  CA265_13850 [ARS40682.1]
GH105
  CA265_13805 [ARS40673.1]
  CA265_13350 [ARS40590.1]
  CA265_06065 [ARS39261.1]
  CA265_19890 [ARS41791.1]
  CA265_05520 [ARS39159.1]
  CA265_05320 [ARS39123.1]
GH106
  CA265_13785 [ARS40670.1]
  CA265_08580 [ARS39698.1]
GH109
  CA265_05930 [ARS39235.1]
GH110
  CA265_01315 [ARS42846.1]
  CA265_12495 [ARS40430.1]
GH115
  CA265_13800 [ARS42990.1]
GH116
  CA265_11430 [ARS40229.1]
GH123
  CA265_14220 [ARS40749.1]
GH125
  CA265_08245 [ARS39639.1]
GH127
  CA265_08590 [ARS39700.1]
GH130
  CA265_08725 [ARS39725.1]
  CA265_16320 [ARS41135.1]
GH137
  CA265_08535 [ARS39691.1]
GH138
  CA265_08360 [ARS39661.1]
GH139
  CA265_08600 [ARS39702.1]
GH140
  CA265_08455 [ARS39680.1]
GH141
  CA265_08505 [ARS42933.1]
GH142
  CA265_08365 [ARS39662.1]
GH143
  CA265_08465 [ARS39682.1]
GH144
  CA265_15310 [ARS40944.1]
GH146
  CA265_05685 [ARS39190.1]
  CA265_13865 [ARS40685.1]
GH154
  CA265_00750 [ARS38292.1]
  CA265_13345 [ARS42983.1]
  CA265_13420 [ARS40604.1]
  CA265_06070 [ARS39262.1]
GH159
  CA265_13765 [ARS40666.1]
GH171
  CA265_14385 [ARS40780.1]
GH177
  CA265_14035 [ARS40713.1]
GHnc
  CA265_05905 [ARS39230.1]
GT1
  CA265_13900 [ARS40690.1]
  CA265_13895 [ARS40689.1]
  CA265_21760 (fragment) [ARS42139.1]
  CA265_19385 [ARS41694.1]
GT2
  CA265_01715 [ARS38466.1]
  CA265_23780 [ARS42513.1]
  CA265_25370 [ARS42810.1]
  CA265_03730 [ARS38839.1]
  CA265_22765 [ARS42327.1]
  CA265_06565 [ARS39332.1]
  CA265_18015 [ARS41447.1]
  CA265_22800 [ARS42334.1]
  CA265_01675 [ARS38458.1]
  CA265_22780 [ARS42330.1]
  CA265_01850 [ARS38493.1]
  CA265_01630 [ARS38449.1]
  CA265_01705 [ARS38464.1]
  CA265_00130 [ARS38182.1]
  CA265_07925 [ARS39581.1]
  CA265_09515 [ARS39874.1]
  CA265_01730 [ARS38469.1]
  CA265_01725 [ARS38468.1]
  CA265_01775 [ARS38478.1]
  CA265_03725 [ARS38838.1]
GT4
  CA265_01635 [ARS38450.1]
  CA265_25025 [ARS42747.1]
  CA265_22770 [ARS42328.1]
  CA265_23955 [ARS42548.1]
  CA265_08730 [ARS39726.1]
  CA265_07965 [ARS39589.1]
  CA265_23790 [ARS42515.1]
  CA265_02990 [ARS38696.1]
  CA265_01645 [ARS38452.1]
  CA265_01755 [ARS38474.1]
  CA265_07950 [ARS39586.1]
  CA265_07980 [ARS39590.1]
  CA265_07930 [ARS39582.1]
  CA265_01805 [ARS38484.1]
  CA265_19230 [ARS41666.1]
GT5
  CA265_04140 [ARS38911.1]
  CA265_22695 (fragment) [ARS43099.1]
GT6
  CA265_01785 [ARS38480.1]
  CA265_12555 (fragment) [ARS40442.1]
GT11
  CA265_01745 [ARS38472.1]
  CA265_01780 [ARS38479.1]
  CA265_12560 [ARS40443.1]
GT19
  CA265_16300 [ARS41131.1]
GT20
  CA265_04155 [ARS38914.1]
GT26
  CA265_19220 [ARS41664.1]
GT28
  CA265_02000 [ARS38517.1]
GT30
  CA265_25415 [ARS42818.1]
GT51
  CA265_07080 [ARS39428.1]
  CA265_09725 [ARS39911.1]
  CA265_02415 [ARS38596.1]
  CA265_18095 [ARS41460.1]
  CA265_20895 [ARS41979.1]
GT119
  CA265_02680 [ARS38643.1]
  CA265_01995 [ARS42859.1]
GTnc
  CA265_03370 [ARS38770.1]
  CA265_04395 [ARS38958.1]
  CA265_19250 [ARS41670.1]
  CA265_01710 [ARS38465.1]
  CA265_13030 [ARS42977.1]
  CA265_01650 [ARS38453.1]
PL1
  CA265_08440 [ARS39677.1]
  CA265_07975 [ARS42926.1]
  CA265_08435 [ARS39676.1]
PL6
  CA265_05310 [ARS39121.1]
  CA265_00980 (fragment) [ARS38337.1]
PL8
  CA265_00740 [ARS38291.1]
  CA265_05500 [ARS39156.1]
  CA265_06790 [ARS39373.1]
PL9
  CA265_05345 [ARS39128.1]
PL10
  CA265_19885 [ARS41790.1]
PL11
  CA265_13825 [ARS40677.1]
PL12
  CA265_11335 [ARS40212.1]
  CA265_11340 [ARS40213.1]
PL13
  CA265_11255 [ARS40197.1]
  CA265_11325 [ARS40210.1]
PL15
  CA265_11215 [ARS42963.1]
  CA265_11240 [ARS40195.1]
PL35
  CA265_10165 [ARS39993.1]
PL36
  CA265_00975 [ARS38336.1]
PL38
  CA265_07200 [ARS39449.1]
PL42
  CA265_06055 [ARS39259.1]
PLnc+CBM96
  CA265_14190 [ARS40743.1]
CE4
  CA265_16390 (fragment) [ARS41147.1]
CE8
  CA265_19900 [ARS41793.1]
  CA265_19840 [ARS41783.1]
CE9
  CA265_18930 [ARS41618.1]
CE11
  CA265_21490 [ARS42090.1]
CE12
  CA265_13820 [ARS40676.1]
  CA265_19845 [ARS41784.1]
  CA265_13870 [ARS42991.1]
  CA265_19910 [ARS41795.1]
  CA265_13815 [ARS40675.1]
CE14
  CA265_14470 [ARS43001.1]
CE19
  CA265_08495 [ARS42932.1]
CE20
  CA265_14230 [ARS40751.1]
  CA265_08470 [ARS42930.1]
  CA265_04855 [ARS39042.1]
  CA265_08595 [ARS39701.1]
  CA265_06145 [ARS39274.1]
  CA265_12120 [ARS40361.1]
CBM13
  CA265_11870 [ARS40313.1]
  CA265_14760 [ARS40851.1]
  CA265_00895 [ARS38320.1]
  CA265_05410 [ARS39140.1]
CBM32
  CA265_01415 [ARS38416.1]
  CA265_06695 [ARS39354.1]
  CA265_07835 [ARS39563.1]
  CA265_24555 [ARS42661.1]
  CA265_12405 [ARS40415.1]
  CA265_13340 [ARS40589.1]
  CA265_13360 [ARS40592.1]
  CA265_20245 [ARS41858.1]
CBM32+CBM32+CBM96
  CA265_13390 [ARS40598.1]
CBM48+GH13
  CA265_02145 [ARS38544.1]
  CA265_24670 [ARS42683.1]
CBM50+CBM50+CBM50+CBM50+CBM50
  CA265_06320 [ARS39308.1]
CBM51
  CA265_24325 [ARS42618.1]
CBM66
  CA265_06155 [ARS39276.1]